Clusters of the STRING functional association network
Organism: Methanoculleus bourgensis MS2
Each line gives the genes, then the name.

ppsA1, porB1, porA1, porD1, porG, porB3, porA3, porC, porD3, ppcA, BN140_RS07830, pycB, pycA, ppsA3, ldhA, pyk -> Pyruvate
porB1, porA1, porD1, porG, porB3, porA3, porC, porD3 -> Nitrotoluene degradation
sucD, sucC, korG, korB, korA -> CoA-ligase, and Pyruvate:ferredoxin oxidoreductase core domain II
leuC1, leuD1, leuB1, ilvE, leuA1, ilvC, ilvD, leuA3, ilvB, ilvH -> Valine, leucine and isoleucine biosynthesis
ilvC, ilvD, leuA3, ilvB, ilvH -> Isoleucine metabolic process
acs, BN140_RS04930, acyP, BN140_RS10880, BN140_RS11105 -> acetate-CoA ligase activity, and Aminobenzoate degradation
sdhB, sdhA, mdhA, fumB, fumA, ldh -> Mixed, incl. Malate dehydrogenase activity, and 2Fe-2S ferredoxin-like superfamily
BN140_RS03735, iorB, iorA, BN140_1146, BN140_RS12260 -> ATP-grasp domain, and Indolepyruvate ferredoxin oxidoreductase activity
prsA, pgk1, apgM, gpi1, serA, eno, hps, fae-hps, hxlA, hxlB, fbpA, rpiA, BN140_RS09055, tpiA, gpi3, gapA, gpmA, pgk3, pfkA, BN140_RS11165, pfp, BN140_RS12915, gap -> Glycolytic process, and Pentose phosphate pathway
pgk1, gpi1, eno, fbpA, tpiA, gpi3, gapA, pgk3, pfkA, BN140_RS11165, pfp, BN140_RS12915, gap -> Glycolytic process, and Fructose-bisphosphate aldolase activity
gpi1, fbpA, gpi3, pfkA, BN140_RS11165, pfp, BN140_RS12915 -> Pentose phosphate pathway
pgk1, eno, tpiA, gapA, pgk3, gap -> Glycolysis
rlp37e, rpl30e, rpl12p, rplP0, rpl1p, rpl11p, rps19e, rpl39e, rpl31e, rplX, rpl21e, rps15p, rps3Ae, infB, rps6e, gltX, rps2p, rps9p, rpl13p, rpl18e, rps11p, rps4p, rps13p, rpl7ae, rps28e, rpl24e, rpl15e, rpl37a, rpl10e, tuf, rps17e, rps24e, prf1, rps12p, rps27e, rpl44e, proS, map, rpl3p, rpl4p, rpl23p, rpl2p, rpl22p, rpl29p, rpl14p, rpl24p, rps4e, rpl5p, rps14p, rps8p, rpl6p, rpl32e, rpl19e, rpl18p, rpl30p, rpl15p, BN140_RS09380, eif5a, eif1a-2, ef1B -> Ribosome
prsA, hps, fae-hps, hxlA, hxlB, rpiA -> Pentose phosphate pathway
BN140_RS08570, leuD3, leuC3, aksA, BN140_RS08590, BN140_RS08595, mmp11, leuB3 -> Mixed, incl. Coenzyme B metabolic process, and Leucine metabolic process
rlp37e, rpl30e, rpl12p, rplP0, rpl1p, rpl11p, rps19e, rpl39e, rpl31e, rplX, rpl21e, rps15p, rps3Ae, infB, rps6e, gltX, rps2p, rps9p, rpl13p, rpl18e, rps11p, rps4p, rps13p, rpl7ae, rps28e, rpl24e, rpl15e, rpl37a, rpl10e, rps17e, rps24e, rps12p, rps27e, rpl44e, proS, map, rpl3p, rpl4p, rpl23p, rpl2p, rpl22p, rpl29p, rpl14p, rpl24p, rps4e, rpl5p, rps14p, rps8p, rpl6p, rpl32e, rpl19e, rpl18p, rpl30p, rpl15p, eif5a -> Ribosome
gltS, metE, BN140_RS07795, BN140_RS07800, BN140_RS07805, BN140_RS08145, BN140_RS08820, BN140_RS09250, BN140_RS09255, BN140_RS09260 -> Mixed, incl. Glutamate synthase domain, and Methionine metabolic process
gltS, BN140_RS07795, BN140_RS07800, BN140_RS07805, BN140_RS08145 -> Glutamate synthase domain, and Protein of unknown function DUF1614
metE, BN140_RS08820, BN140_RS09250, BN140_RS09255, BN140_RS09260 -> Methionine metabolic process, and S-adenosylmethionine cycle
arcA, arcC, BN140_RS00630, BN140_RS13245, dys, BN140_RS05765, argE, pdaD, speB, BN140_RS09535, ocd, adiA -> Mixed, incl. Arginine and proline metabolism, and Arginine metabolic process
rlp37e, rpl30e, rpl12p, rplP0, rpl1p, rpl11p, rps19e, rpl31e, rplX, rpl21e, rps15p, rps3Ae, infB, rps6e, rps2p, rps9p, rpl13p, rpl18e, rps11p, rps4p, rps13p, rpl7ae, rps28e, rpl24e, rpl15e, rpl37a, rpl10e, rps24e, rps12p, rpl44e, map, rpl3p, rpl23p, rpl2p, rpl22p, rpl29p, rpl14p, rpl24p, rps4e, rps14p, rps8p, rpl6p, rpl32e, rpl19e, rpl18p, rpl30p, rpl15p, eif5a -> Ribosome
BN140_RS13245, dys, pdaD, speB, adiA -> Arginine and proline metabolism
phhB, dph2, BN140_RS02685, BN140_RS02690, BN140_RS02695, BN140_RS04075, BN140_RS04080 -> Mixed, incl. Polyol biosynthetic process, and Haloacid dehalogenase-like hydrolase
rlp37e, rpl30e, rpl12p, rplP0, rpl1p, rpl11p, rps19e, rpl31e, rplX, rpl21e, rps15p, rps3Ae, rps6e, rps2p, rps9p, rpl13p, rpl18e, rps11p, rps4p, rps13p, rpl7ae, rps28e, rpl24e, rpl15e, rpl37a, rpl10e, rps24e, rps12p, rpl44e, rpl3p, rpl23p, rpl22p, rpl24p, rps4e, rps14p, rpl32e, rpl19e, rpl18p, rpl30p, rpl15p -> Ribosome
rlp37e, rplP0, rpl1p, rps19e, rpl31e, rplX, rpl21e, rps15p, rps3Ae, rps6e, rps2p, rps9p, rpl13p, rpl18e, rps4p, rps13p, rpl7ae, rps28e, rpl24e, rpl15e, rpl37a, rpl10e, rps24e, rps12p, rpl44e, rpl3p, rpl23p, rpl22p, rpl24p, rpl19e, rpl18p, rpl30p, rpl15p -> Ribosome
thiE, thiM, BN140_RS00745, cofH1, BN140_RS01395, rsbW, rsbU, BN140_RS01410, thiL, BN140_RS02205, BN140_RS02215, cofG, cofC, thiD, BN140_RS05730, cofD1, cofD2, cofH3, thiC3, BN140_RS09110, npdG, trxA, secD, secF, BN140_RS11800, thiC5, cofE -> Mixed, incl. Thiamine metabolism, and F420-0 metabolic process
cofH1, BN140_RS01395, rsbW, rsbU, BN140_RS01410, cofG, cofC, cofD1, cofD2, cofH3, BN140_RS09110, BN140_RS11800, cofE -> F420-0 metabolic process, and F420, menaquinone cofactor biosynthesis
cofH1, BN140_RS01395, rsbW, rsbU, BN140_RS01410, cofG, cofH3 -> F420, menaquinone cofactor biosynthesis, and STAS domain
cofC, cofD1, cofD2, BN140_RS09110, cofE -> F420-0 metabolic process
thiE, thiM, thiD, BN140_RS05730, thiC3, thiC5 -> Thiamine metabolism
BN140_RS01195, rfbM, BN140_RS02445, BN140_RS04085, BN140_RS04090, wecB, BN140_RS04100, BN140_RS04115, BN140_RS04120, BN140_RS04125, wecB1, BN140_RS04135, mviM, BN140_RS04145, BN140_RS04150, BN140_RS13060, manC, manB, wcaA, BN140_RS05800, acuC, BN140_RS07090, BN140_RS07095, BN140_RS07100, BN140_RS07105, glmS, glmU1, glmU2, pmmB, BN140_RS07130, BN140_RS08985, BN140_RS08995, BN140_RS09015, BN140_RS09020, BN140_RS09025, BN140_RS09030, BN140_RS09035, BN140_RS09040, BN140_RS10315, BN140_RS10320, BN140_RS10400, wecB3, BN140_2092, BN140_RS10425, BN140_RS10440, BN140_RS10995, BN140_RS11000, BN140_RS11005, paaI3, BN140_RS13185, BN140_RS11885, BN140_RS11895, glmM, BN140_RS10405 -> Mixed, incl. Amino sugar and nucleotide sugar metabolism, and Glycosyl transferases group 1
BN140_RS01195, rfbM, BN140_RS02445, BN140_RS04085, BN140_RS04090, wecB, BN140_RS04100, BN140_RS04115, BN140_RS04120, BN140_RS04125, wecB1, BN140_RS04135, mviM, BN140_RS04145, manC, manB, wcaA, BN140_RS05800, acuC, BN140_RS07090, BN140_RS07095, BN140_RS07100, BN140_RS07105, glmS, glmU1, glmU2, pmmB, BN140_RS07130, BN140_RS08985, BN140_RS08995, BN140_RS09015, BN140_RS09020, BN140_RS09025, BN140_RS09030, BN140_RS09035, BN140_RS09040, BN140_RS10315, BN140_RS10320, BN140_RS10400, wecB3, BN140_2092, BN140_RS10425, BN140_RS10440, BN140_RS13185, BN140_RS11885, BN140_RS11895, glmM, BN140_RS10405 -> Mixed, incl. Amino sugar and nucleotide sugar metabolism, and Glycosyl transferases group 1
BN140_RS01195, rfbM, BN140_RS02445, BN140_RS04085, BN140_RS04090, wecB, BN140_RS04100, BN140_RS04115, BN140_RS04120, BN140_RS04125, wecB1, BN140_RS04135, mviM, BN140_RS04145, manC, manB, wcaA, BN140_RS05800, acuC, BN140_RS07090, BN140_RS07095, BN140_RS07100, BN140_RS07105, glmS, glmU1, glmU2, pmmB, BN140_RS07130, BN140_RS08985, BN140_RS08995, BN140_RS09040, BN140_RS10315, BN140_RS10320, BN140_RS10400, wecB3, BN140_2092, BN140_RS10425, BN140_RS10440, BN140_RS13185, BN140_RS11885, BN140_RS11895, glmM, BN140_RS10405 -> Mixed, incl. Amino sugar and nucleotide sugar metabolism, and Glycosyltransferase subfamily 4-like, N-terminal domain
BN140_RS01195, rfbM, BN140_RS02445, BN140_RS04085, BN140_RS04090, wecB, BN140_RS04100, BN140_RS04115, BN140_RS04120, BN140_RS04125, wecB1, BN140_RS04135, mviM, BN140_RS04145, manC, manB, wcaA, BN140_RS05800, BN140_RS08985, BN140_RS08995, BN140_RS09040, BN140_RS10315, BN140_RS10320, BN140_RS10400, wecB3, BN140_2092, BN140_RS10425, BN140_RS10440, BN140_RS13185, BN140_RS11885, BN140_RS11895, glmM, BN140_RS10405 -> Mixed, incl. Amino sugar and nucleotide sugar metabolism, and Glycosyltransferase 2-like
wecB, BN140_RS04120, BN140_RS04125, wecB1, BN140_RS04135, mviM, BN140_RS04145, BN140_RS08985, BN140_RS10315, BN140_RS10320, BN140_RS10425, BN140_RS13185, BN140_RS11885 -> Amino sugar and nucleotide sugar metabolism, and Gfo/Idh/MocA-like oxidoreductase, N-terminal
wecB, BN140_RS04135, BN140_RS10425, BN140_RS11885 -> UDP binding domain, and UDP-N-acetylglucosamine 2-epimerase
BN140_RS04120, BN140_RS04125, wecB1, mviM, BN140_RS04145 -> Mixed, incl. NADP oxidoreductase coenzyme F420-dependent, and Polysaccharide biosynthesis protein, C-terminal domain
BN140_RS01195, rfbM, BN140_RS02445, BN140_RS04085, BN140_RS04090, BN140_RS04100, BN140_RS04115, manC, manB, wcaA, BN140_RS05800, BN140_RS08995, BN140_RS09040, BN140_RS10440, BN140_RS11895, glmM -> Nucleotide-diphospho-sugar transferases, and Glycosyltransferase subfamily 4-like, N-terminal domain
BN140_RS01195, rfbM, BN140_RS04085, BN140_RS04090, BN140_RS04100, manC, manB, glmM -> Fructose and mannose metabolism, and Polyketide sugar unit biosynthesis
BN140_RS02445, BN140_RS04115, wcaA, BN140_RS05800, BN140_RS11895 -> Glycosyltransferase 2-like
